Pathway: Herpes simplex virus 1 infection - Opisthocomus hoazin (hoatzin)
KEGG pathway oha05168
Organism: Opisthocomus hoazin (hoatzin) (Eukaryotes > Animals > Birds > other Neoaves)
Genes are placed on KEGG's reference pathway by orthology. The organism may not use every step.
Class: Human Diseases > Infectious disease: viral

Herpes simplex virus 1(HSV-1) is a common human pathogen, which initially infects orofacial mucosal surfaces. The virus replicates in epithelial cells at these sites, causing clinically overt disease characterized by vesicular lesions. HSV-1 then penetrates to the nervous system and establishes latency in sensory neurons. Throughout the lifetime of the host, HSV-1 may reactivate from its latent state and reinitiate a lytic infection cycle. HSV-1 has developed various mechanisms to escape its host innate immune responses and increased its capacity to replicate and to persist. ICP34.5, ICP0, ICP27, Us11 and Vhs (UL41) are the proteins involved in viral interference.

## Interactions and regulation (reference wiring, genes placed by orthology)
- TRAF2/TRAF5 acts indirectly on CHUK/IKBKB (phosphorylation).
- CHUK/IKBKB phosphorylates NFKBIA.
- ITGB3 activates SRC.
- SRC activates SYK.
- SYK activates CARD9.
- 104326194 [TLR2] activates MYD88.
- MYD88 activates the complex of IRAK4 + TRAF6.
- The complex of IRAK4 + TRAF6 activates CHUK and the complex of TAB1/TAB2 + MAP3K7.
- The complex of TAB1/TAB2 + MAP3K7 activates CHUK/IKBKB.
- NFKB1 induces expression of BIRC2 and NFKB1.
- C3 binds C5.
- TLR3 activates TICAM1.
- TICAM1 activates the complex of IRAK4 + TRAF6.
- NFKB1 induces expression of 104338114 [IL1B], CCL5, IL6 and IL12A/IL12B.

## Genes
- TRAF2 (104338189): TNF receptor-associated factor 2 [K03173; EC 2.3.2.27]
- TRAF5 (104327883): TNF receptor-associated factor 5 [K09849]
- IKBKB (104333228): LOW QUALITY PROTEIN: inhibitor of nuclear factor kappa-B kinase subunit beta [K07209; EC 2.7.11.10]
- CHUK (104330387): inhibitor of nuclear factor kappa-B kinase subunit alpha [K04467; EC 2.7.11.10]
- NFKBIA (104338140): NF-kappa-B inhibitor alpha [K04734]
- NFKB1 (104331648): nuclear factor NF-kappa-B p105 subunit [K02580]
- BIRC2 (104333030): baculoviral IAP repeat-containing protein 2 [K16060]
- NECTIN1 (104336433): LOW QUALITY PROTEIN: nectin-1 [K06081]
- PTPN11 (104335317): tyrosine-protein phosphatase non-receptor type 11 [K07293; EC 3.1.3.48]
- 104336064: tyrosine-protein phosphatase non-receptor type 11-like [K07293; EC 3.1.3.48]
- ITGB3 (104338680): LOW QUALITY PROTEIN: integrin beta-3 [K06493]
- SRC (104339548): proto-oncogene tyrosine-protein kinase Src [K05704; EC 2.7.10.2]
- SYK (104331387): LOW QUALITY PROTEIN: tyrosine-protein kinase SYK [K05855; EC 2.7.10.2]
- CARD9 (104336596): caspase recruitment domain-containing protein 9 [K12794]
- C3 (104332205): complement C3 [K03990]
- C5 (104335133): complement C5 [K03994]
- 104326194: toll-like receptor 2 type-2 [K10159]
- MYD88 (104337212): myeloid differentiation primary response protein MyD88 [K04729]
- TLR3 (104334545): toll-like receptor 3 [K05401]
- TICAM1 (104331082): TIR domain-containing adapter molecule 1 [K05842]
- IRAK4 (104337513): interleukin-1 receptor-associated kinase 4 [K04733; EC 2.7.11.1]
- TRAF6 (104330076): TNF receptor-associated factor 6 isoform X1 [K03175; EC 2.3.2.27]
- MAP3K7 (104333487): mitogen-activated protein kinase kinase kinase 7 isoform X1 [K04427; EC 2.7.11.25]
- TAB1 (104329864): TGF-beta-activated kinase 1 and MAP3K7-binding protein 1 [K04403]
- TAB2 (104328697): LOW QUALITY PROTEIN: TGF-beta-activated kinase 1 and MAP3K7-binding protein 2 [K04404]
- 104338114: interleukin-1 receptor antagonist protein-like [K04519]
- CCL5 (104334663): C-C motif chemokine 5 [K12499]
- IL6 (104326589): interleukin-6 [K05405]
- IL12A (104334437): interleukin-12 subunit alpha [K05406]
- IL12B (104330549): interleukin-12 subunit beta [K05425]
- RIGI (104337928): probable ATP-dependent RNA helicase DDX58 [K12646; EC 5.6.2.6]
- IFIH1 (104329005): interferon-induced helicase [K12647; EC 5.6.2.6]
